Pathway: Flagellar assembly - Romboutsia hominis
KEGG pathway rhom02040
Organism: Romboutsia hominis (Prokaryotes > Bacteria > Clostridia > Romboutsia)
Projected from a reference pathway through KEGG orthologs, so not all of it need apply to this organism.
Only part of this genome's gene assignments is listed here.
Class: Cellular Processes > Cell motility

## Genes
- FRIFI_0709: flagellar basal-body rod protein FlgB [K02387]
- FRIFI_0710: flagellar basal-body rod protein FlgC [K02388]
- FRIFI_0718: flagellar basal-body rod modification protein FlgD [K02389]
- FRIFI_0719: flagellar hook protein FlgE [K02390]
- FRIFI_0728: flagellar basal-body rod protein FlgF [K02391]
- FRIFI_0729: flagellar basal-body rod protein FlgG [K02392]
- FRIFI_0694: flagellar hook-associated protein 1 [K02396]
- FRIFI_0695: flagellar hook-associated protein 3 FlgL [K02397]
- FRIFI_0692: negative regulator of flagellin synthesis FlgM [K02398]
- FRIFI_0726: flagellar biosynthesis protein FlhA [K02400]
- FRIFI_0727: RNA polymerase sigma factor FliA [K02405]
- FRIFI_0699: flagellar hook-associated protein 2 [K02407]
- FRIFI_0711: flagellar hook-basal body complex protein FliE [K02408]
- FRIFI_0712: flagellar M-ring protein FliF [K02409]
- FRIFI_0713: flagellar motor switch protein FliG [K02410]
- FRIFI_0714: flagellar assembly protein FliH [K02411]
- FRIFI_0715: flagellum-specific ATP synthase [K02412; EC 7.4.2.8]
- FRIFI_0716: flagellar protein FliJ [K02413]
- FRIFI_0717: flagellar hook-length control protein FliK [K02414]
- FRIFI_0730: flagellar motor switch protein FliM [K02416]
- FRIFI_0691: flagellar motor switch protein FliN [K02417]
- FRIFI_0722: flagellar protein FliO/FliZ [K02418]
- FRIFI_0723: flagellar biosynthesis protein FliP [K02419]
- FRIFI_0724: flagellar biosynthesis protein FliQ [K02420]
- FRIFI_0698: flagellar secretion chaperone FliS [K02422]
- FRIFI_0700: flagellar protein FliT [K02423]
- FRIFI_0179: RNA polymerase sigma-54 factor [K03092]
- FRIFI_0725: flagellar biosynthesis protein FliR/FlhB [K13820]
